Phenylalanine metabolism in Emericella nidulans (strain FGSC A4 / ATCC 38163 / CBS 112.46 / NRRL 194 / M139)
Subsystem of Path2Models BMID000000141085, a genome-scale metabolic model of Emericella nidulans (strain FGSC A4 / ATCC 38163 / CBS 112.46 / NRRL 194 / M139). It holds 14 reactions and 26 genes.
The model assigns no subsystems; reactions are grouped by the KEGG pathway of their KEGG reaction, so a group may be only a fragment of its pathway. Arrows are two-way because the pipeline did not curate directions.

- H(+) + L-phenylalanine ⇌ CO(2) + phenylethylamine in the intracellular. L-phenylalanine carboxy-lyase (phenylethylamine-forming) (EC 4.1.1.28, 4.1.1.53), encoded by AN2357_2. KEGG R00699.
- CO(2) + (2-hydroxyphenyl)acetate ⇌ keto-phenylpyruvate + dioxygen in the intracellular. Phenylpyruvate:oxygen oxidoreductase (hydroxylating,decarboxylating) (EC 1.13.11.27), encoded by AN1140_2 or AN1899_2. KEGG R01372.
- H2O + dioxygen + phenylethylamine ⇌ NH4(+) + hydrogen peroxide + phenylacetaldehyde in the intracellular. Phenethylamine:oxygen oxidoreductase (deaminating) (EC 1.4.3.21, 1.4.3.22, 1.4.3.4, 1.4.3.6), encoded by AN1586_2 or AN2532_2 or AN5690_2 or AN6092_2 or AN7641_2 or AN8454_2 or AN3291_2. KEGG R02613.
- H(+) + H2O + 2-phenylacetamide ⇌ H(+) + NH4(+) + phenylacetate in the intracellular. 2-phenylacetamide amidohydrolase (EC 3.5.1.4), encoded by AN2662_2 or AN2879_2 or AN3957_2 or AN8303_2 or AN8777_2. KEGG R02540.
- H2O + NAD(+) + L-phenylalanine ⇌ H(+) + NADH(2-) + NH4(+) + keto-phenylpyruvate in the intracellular. L-phenylalanine:NAD+ oxidoreductase (deaminating) (EC 1.4.1.20, 1.4.1.9), encoded by AN0717_2 or AN1993_2 or AN6048_2 or AN6338_2 or AN8709_2. KEGG R00688.
- H2O + phenylacetaldehyde + NAD(+) ⇌ 2 H(+) + NADH(2-) + phenylacetate in the intracellular. Phenylacetaldehyde:NAD+ oxidoreductase (EC 1.2.1.39, 1.2.1.5), encoded by AN1689_2. KEGG R02536.
- H2O + (2-hydroxyphenyl)acetate + NAD(+) ⇌ H(+) + NADH(2-) + dioxygen + phenylacetate in the intracellular. R05487 (EC 1.14.13.-), encoded by AN8078_2. KEGG R05487.
- H(+) + NADH(2-) + 3-oxoadipyl-CoA(5-) ⇌ 3-hydroxyadipyl-CoA + NAD(+) in the intracellular. (S)-3-hydroxyacyl-CoA:NAD+ oxidoreductase (EC 1.1.1.157, 1.1.1.35), encoded by AN7008_2 or AN7238_2. KEGG R06941.
- H2O + 2,3-didehydroadipoyl-CoA ⇌ 3-hydroxyadipyl-CoA in the intracellular. (3S)-3-hydroxyacyl-CoA hydro-lyase (EC 4.2.1.17), encoded by AN5916_2. KEGG R06942.
- dioxygen + L-phenylalanine ⇌ CO(2) + 2-phenylacetamide in the intracellular. L-Phenylalanine:oxygen 2-oxidoreductase (decarboxylating) (EC 1.11.1.21, 1.11.1.7), encoded by AN7388_2. KEGG R00698.
- H2O + dioxygen + L-phenylalanine ⇌ NH4(+) + keto-phenylpyruvate + hydrogen peroxide in the intracellular. L-Phenylalanine:oxygen oxidoreductase (deaminating) (EC 1.4.3.2), encoded by AN0717_2 or AN1993_2 or AN6048_2 or AN6338_2 or AN8709_2. KEGG R00689.
- 2-oxoglutarate + L-phenylalanine ⇌ keto-phenylpyruvate + L-glutamate in the intracellular. L-Phenylalanine:2-oxoglutarate aminotransferase (EC 2.6.1.1, 2.6.1.24, 2.6.1.42, 2.6.1.5, 2.6.1.57, 2.6.1.58, 2.6.1.60, 2.6.1.7, 2.6.1.9), encoded by AN6338_2 or AN0717_2 or AN1993_2 or AN6048_2 or AN8709_2. KEGG R00694.
- pyruvate + L-phenylalanine ⇌ keto-phenylpyruvate + L-alanine zwitterion in the intracellular. L-phenylalanine:pyruvate aminotransferase (EC 2.6.1.58), encoded by AN0717_2 or AN1993_2 or AN6048_2 or AN6338_2 or AN8709_2. KEGG R00692.
- H2O + phenylacetaldehyde + NADP(+) ⇌ H(+) + H(+) + phenylacetate + NADPH in the intracellular. Aldehyde:NADP+ oxidoreductase (EC 1.2.1.39, 1.2.1.5), encoded by AN1689_2. KEGG R02537.